A KEGG organism pathway
Organism: Cellulomonas xiejunii (Prokaryotes > Bacteria > Actinomycetota > Cellulomonas)
Projected from a reference pathway through KEGG orthologs, so not all of it need apply to this organism.

Genes
NP048_05475: undecaprenyl/decaprenyl-phosphate alpha-N-acetylglucosaminyl 1-phosphate transferase [K02851; EC 2.7.8.33, 2.7.8.35]
NP048_01540: glycosyltransferase [K20999]
cysE (NP048_06915): serine O-acetyltransferase [K00640; EC 2.3.1.30]
NP048_04590: glycosyl transferase [K13658; EC 2.4.1.251]

Name of this pathway: Exopolysaccharide biosynthesis - Cellulomonas xiejunii
KEGG pathway cxie00543
Class: Metabolism > Glycan biosynthesis and metabolism

Extracellular polysaccharides or exopolysaccharides (EPS) are diverse macromolecules synthesized by microorganisms and secreted into the surrounding environment. Major parts of biofilms for bacterial communities are formed by exopolysaccharides, such as colonic acid, alginate, Psl polysaccharide, poly-N-acetyl-glucosamine and vibrio polysaccharide. Other examples of EPSs include amylovoran and stewartan in plant-pathogenic bacteria, as well as industrially used xanthan.
